Path2Models BMID000000141289: Nitrogen metabolism
Organism: Alteromonas macleodii (strain DSM 17117 / Deep ecotype)
23 reactions and 21 genes.
The model assigns no subsystems; reactions are grouped by the KEGG pathway of their KEGG reaction, so a group may be only a fragment of its pathway. Arrows are two-way because the pipeline did not curate directions.

- H(+) + L-glutamine zwitterion + ADP + phosphate <-> NH4(+) + ATP + L-glutamate in the intracellular. L-Glutamate:ammonia ligase (ADP-forming) (EC 6.3.1.2), encoded by MADE_1015985 or MADE_1013040.
- H(+) + 2-oxoglutarate + L-glutamine zwitterion + NADPH <-> NADP(+) + 2 L-glutamate in the intracellular. L-Glutamate:NADP+ oxidoreductase (transaminating) (EC 1.4.1.13), encoded by MADE_1015790 or MADE_1005625 or MADE_1010165 or MADE_1013705 or MADE_1006695 or MADE_1013170.
- H(+) + NADH(2-) + 2-oxoglutarate + L-glutamine zwitterion <-> NAD(+) + 2 L-glutamate in the intracellular. L-glutamate:NAD+ oxidoreductase (transaminating) (EC 1.4.1.14), encoded by MADE_1015790 or MADE_1005625 or MADE_1010165 or MADE_1013705 or MADE_1006695 or MADE_1013170.
- H2O + NAD(+) + L-glutamate <-> H(+) + NADH(2-) + NH4(+) + 2-oxoglutarate in the intracellular. L-glutamate:NAD+ oxidoreductase (deaminating) (EC 1.4.1.2, 1.4.1.3, 1.4.1.4), encoded by MADE_1010165 or MADE_1005625 or MADE_1013705 or MADE_1015790.
- H2O + NADP(+) + L-glutamate <-> H(+) + NH4(+) + 2-oxoglutarate + NADPH in the intracellular. L-Glutamate:NADP+ oxidoreductase (deaminating) (EC 1.4.1.13, 1.4.1.2, 1.4.1.3, 1.4.1.4), encoded by MADE_1005625 or MADE_1010165 or MADE_1013705 or MADE_1015790.
- 5 H(+) + 3 NADH(2-) + nitrite <-> NH4(+) + 2 H2O + 3 NAD(+) in the intracellular. NIRBD-RXN.c (EC 1.6.6.-, 1.7.1.4), encoded by MADE_1003695 or MADE_1003700.
- H(+) + NADH(2-) + nitrate <-> nitrite + H2O + NAD(+) in the intracellular. nitrite:NAD+ oxidoreductase (EC 1.17.3.2, 1.7.1.1, 1.7.1.2), encoded by MADE_1003705 or MADE_1019260 or MADE_1019265 or MADE_1019270 or MADE_1019275.
- H2O + dinitrogen oxide + NAD(+) <-> H(+) + NADH(2-) + 2 nitric oxide in the intracellular. nitrous-oxide:NAD+ oxidoreductase (EC 1.7.1.14, 1.7.2.5, 1.7.99.7), encoded by MADE_1001620.
- H2O + 2 ferricytochrome c + dinitrogen oxide <-> 2 H(+) + 2 nitric oxide + 2 ferrocytochrome c in the intracellular. nitrous-oxide:ferricytochrome-c oxidoreductase (EC 1.7.2.5), encoded by MADE_1001620.
- 6 H(+) + nitrite + 6 ferrocytochrome c <-> NH4(+) + 2 H2O + 6 ferricytochrome c in the intracellular. ammonia:ferricytochrome-c oxidoreductase (EC 1.7.2.2), encoded by MADE_1003695 or MADE_1003700.
- 5 H(+) + nitrite + 3 NADPH <-> NH4(+) + 2 H2O + 3 NADP(+) in the intracellular. Nitrite reductase (NAD(P)H) (EC 1.7.1.4), encoded by MADE_1003695 or MADE_1003700.
- H(+) + nitrate + NADPH <-> nitrite + H2O + NADP(+) in the intracellular. nitrite:NADP+ oxidoreductase (EC 1.7.1.1, 1.7.1.2, 1.7.1.3), encoded by MADE_1003705 or MADE_1019260 or MADE_1019265 or MADE_1019270 or MADE_1019275.
- H2O + NADP(+) + dinitrogen oxide <-> H(+) + 2 nitric oxide + NADPH in the intracellular. nitrous-oxide:NADP+ oxidoreductase (EC 1.7.1.14, 1.7.2.5), encoded by MADE_1001620.
- dinitrogen oxide + dinitrogen <-> hydrogen azide + nitric oxide in the intracellular. R09808 (EC 1.7.1.14), encoded by MADE_1001620.
- H2O + dinitrogen oxide <-> NH4(+) + nitric oxide in the intracellular. R09809 (EC 1.7.1.14), encoded by MADE_1001620.
- 2 H2O + a nitrile <-> NH4(+) + fatty acid anion in the intracellular. Nitrile aminohydrolase (EC 3.5.5.1, 3.5.5.2, 3.5.5.5, 3.5.5.7), encoded by MADE_1001325.
- H2O + ATP + 6 a reduced flavodoxin + dinitrogen <-> 2 NH4(+) + 6 an oxidized flavodoxin + ADP + phosphate in the intracellular. Reduced flavodoxin:dinitrogen oxidoreductase (ATP-hydrolysing) (EC 1.19.6.1), encoded by MADE_1013340.
- 8 H(+) + 8 reduced ferredoxin + 16 H2O + 16 ATP + dinitrogen <-> 2 NH4(+) + 8 oxidized ferredoxin + 16 ADP + 16 phosphate + H2 in the intracellular. reduced ferredoxin:dinitrogen oxidoreductase (ATP-hydrolysing) (EC 1.18.6.1), encoded by MADE_1013340.
- nitrite + 2 oxidized ferredoxin + H2O <-> 2 reduced ferredoxin + nitrate in the intracellular. nitrite:ferredoxin oxidoreductase (EC 1.7.7.2), encoded by MADE_1003705 or MADE_1019260 or MADE_1019265 or MADE_1019270 or MADE_1019275.
- 7 H(+) + nitrite + 6 reduced ferredoxin <-> NH4(+) + 6 oxidized ferredoxin + 2 H2O in the intracellular. Ammonia:ferredoxin oxidoreductase (EC 1.7.7.1), encoded by MADE_1003695 or MADE_1003700.
- nitrite + H2O + an oxidized electron acceptor <-> nitrate + AH2 in the intracellular. nitrite:acceptor oxidoreductase (EC 1.7.99.4), encoded by MADE_1003705 or MADE_1019260 or MADE_1019265 or MADE_1019270 or MADE_1019275.
- H(+) + bicarbonate <-> CO(2) + H2O in the intracellular. carbonate hydro-lyase (carbon-dioxide-forming) (EC 1.6.5.4, 4.2.1.1), encoded by MADE_1006065.
- H(+) + CO(2) + carbamate <-> H(+) + isocyanic acid + bicarbonate in the intracellular. Cyanate C-N-lyase (EC 4.2.1.104), encoded by MADE_1007705 or MADE_1007710.